AMP biosynthesis via de novo pathway in Blastocystis sp. ATCC 50177/Nand II

Class: Purine metabolism. Proteins placed by automatic annotation (unreviewed entries).

Sub-pathway: AMP from IMP
Step 1 of 2: adenylosuccinate synthase (EC 6.3.4.4). Genes: AV274_0986 (A0A196SJP9), AV274_1127 (A0A196SLE7)
  IMP + L-aspartate + GTP = N(6)-(1,2-dicarboxyethyl)-AMP + GDP + phosphate + 2 H(+) [RHEA:15753]
Step 2 of 2: adenylosuccinate lyase (EC 4.3.2.2). Genes: AV274_1733 (A0A196SHQ3)
  N(6)-(1,2-dicarboxyethyl)-AMP = fumarate + AMP [RHEA:16853]
  (2S)-2-[5-amino-1-(5-phospho-beta-D-ribosyl)imidazole-4-carboxamido]succinate = 5-amino-1-(5-phospho-beta-D-ribosyl)imidazole-4-carboxamide + fumarate [RHEA:23920]
